One subsystem of EMBL GEMs Enterovibrio pacificus CAIM 1920, a genome-scale metabolic model of Enterovibrio pacificus CAIM 1920: 6 reactions and 4 genes.
The model file names no subsystems; reactions are grouped by the subsystem or pathway that their identifiers have in BiGG, VMH, KEGG or MetaCyc, so a group may be only a fragment of its pathway.

1. Lysine oxygenase, EC 1.13.12.2
   L-Lysine + O2 → CO2 + H+ + H2O + 5-Aminopentanamide  (cytosol)

2. APENTAMAH, EC 3.5.1.30
   H2O + 5-Aminopentanamide → 5-Aminopentanoate + Ammonia  (cytosol)

3. 5-aminopentanoate:2-oxoglutarate aminotransferase, EC 2.6.1.48
   2-Oxoglutarate + 5-Aminopentanoate ⇌ L-Glutamate + 5-Oxopentanoate  (cytosol)

4. Glutarate-semialdehyde:NAD+ oxidoreductase, EC 1.2.1.20
   H2O + NAD+ + 5-Oxopentanoate → 2 H+ + NADH + Glutarate  (cytosol)
   Genes: WP_068903736.1 or WP_068905027.1 or WP_068905353.1

5. Glutaryl-CoA synthetase, EC 6.2.1.6
   ATP + CoA + Glutarate → ADP + Phosphate + Glutaryl-CoA  (cytosol)
   Genes: WP_068898691.1

6. Glutaryl-CoA dehydrogenase (citosol), EC 1.3.99.7
   FAD + H+ + Glutaryl-CoA → Crotonoyl-CoA + CO2 + FADH2  (cytosol)

Genes: WP_068898691.1, WP_068903736.1, WP_068905027.1, WP_068905353.1

Subsystem: Lysine metabolism